LPS core biosynthesis in Formicincola oecophyllae

Class: Bacterial outer membrane biogenesis. Proteins placed by automatic annotation (unreviewed entries).

Member: lipid IVA 3-deoxy-D-manno-octulosonic acid transferase (EC 2.4.99.12). Genes: E3E12_00360 (A0A4Y6U6D5)
  lipid IVA (E. coli) + CMP-3-deoxy-beta-D-manno-octulosonate = alpha-Kdo-(2->6)-lipid IVA (E. coli) + CMP + H(+) [RHEA:28066]
